Phenylalanine metabolism in Lelliottia amnigena
Subsystem of Lelliottia_amnigena_S22_bc22__testmultiplegenomes_RAST_fbamodel_SEED_model (TheMEMOLab/SalmonMicrobialGenomeAtlas_SMGA), a genome-scale metabolic model of Lelliottia amnigena. It holds 6 reactions and 21 genes.
The model file names no subsystems; reactions are grouped by the subsystem or pathway that their identifiers have in BiGG, VMH, KEGG or MetaCyc, so a group may be only a fragment of its pathway.

1. acetaldehyde:NAD+ oxidoreductase (CoA-acetylating), EC 1.2.1.10
   NAD + CoA + Acetaldehyde ⇌ NADH + Acetyl-CoA + H+  (cytosol_0)
   Genes: (Lelliottia_amnigena_S22_bc22__testmultiplegenomes.RAST.CDS.4536 or Lelliottia_amnigena_S22_bc22__testmultiplegenomes.RAST.CDS.4537 or Lelliottia_amnigena_S22_bc22__testmultiplegenomes.RAST.CDS.461 or Lelliottia_amnigena_S22_bc22__testmultiplegenomes.RAST.CDS.460 or Lelliottia_amnigena_S22_bc22__testmultiplegenomes.RAST.CDS.2179 or Lelliottia_amnigena_S22_bc22__testmultiplegenomes.RAST.CDS.2933) or (Lelliottia_amnigena_S22_bc22__testmultiplegenomes.RAST.CDS.4536 or Lelliottia_amnigena_S22_bc22__testmultiplegenomes.RAST.CDS.4537)

2. 2-phenylacetamide amidohydrolase, EC 3.5.1.4
   H2O + H+ + 2-Phenylacetamide ⇌ NH3 + PACT  (cytosol_0)
   Genes: Lelliottia_amnigena_S22_bc22__testmultiplegenomes.RAST.CDS.1114 or Lelliottia_amnigena_S22_bc22__testmultiplegenomes.RAST.CDS.1478

3. 2 Hydroxy 6 oxonona 2 4 diene 1 9 dioate succinylhydrolase, EC 3.7.1.-, 3.7.1.14
   H2O + 2-Hydroxy-6-oxonona-2,4-diene-1,9-dioate → Succinate + H+ + Oxopent-4-enoate  (cytosol_0)
   Genes: Lelliottia_amnigena_S22_bc22__testmultiplegenomes.RAST.CDS.1455

4. 2-hydroxy-6-ketononotrienedioate hydrolase, EC 3.7.1.-, 3.7.1.14
   H2O + 2-Hydroxy-6-ketononatrienedioate → H+ + Fumarate + Oxopent-4-enoate  (cytosol_0)
   Genes: Lelliottia_amnigena_S22_bc22__testmultiplegenomes.RAST.CDS.1455

5. (S)-3-hydroxyacyl-CoA:NAD+ oxidoreductase, EC 1.1.1.157, 1.1.1.35
   NAD + 4 H+ + (3S)-3-Hydroxyadipyl-CoA ⇌ NADH + 3-Oxoadipyl-CoA  (cytosol_0)
   Genes: Lelliottia_amnigena_S22_bc22__testmultiplegenomes.RAST.CDS.3831 or Lelliottia_amnigena_S22_bc22__testmultiplegenomes.RAST.CDS.2596

6. L-Phenylalanine:2-oxoglutarate aminotransferase, EC 2.6.1.1, 2.6.1.5, 2.6.1.57
   2-Oxoglutarate + L-Phenylalanine ⇌ L-Glutamate + Phenylpyruvate  (cytosol_0)
   Genes: (Lelliottia_amnigena_S22_bc22__testmultiplegenomes.RAST.CDS.2050 or Lelliottia_amnigena_S22_bc22__testmultiplegenomes.RAST.CDS.2049) or Lelliottia_amnigena_S22_bc22__testmultiplegenomes.RAST.CDS.4119 or (Lelliottia_amnigena_S22_bc22__testmultiplegenomes.RAST.CDS.814 or Lelliottia_amnigena_S22_bc22__testmultiplegenomes.RAST.CDS.1180 or Lelliottia_amnigena_S22_bc22__testmultiplegenomes.RAST.CDS.1181 or Lelliottia_amnigena_S22_bc22__testmultiplegenomes.RAST.CDS.1337 or Lelliottia_amnigena_S22_bc22__testmultiplegenomes.RAST.CDS.1325 or Lelliottia_amnigena_S22_bc22__testmultiplegenomes.RAST.CDS.82 or Lelliottia_amnigena_S22_bc22__testmultiplegenomes.RAST.CDS.1768)